A KEGG organism pathway
Organism: Plasmodium chabaudi (Eukaryotes > Protists > Alveolates > Apicomplexans)
Derived from the reference map by orthology, which does not show that the pathway is active here.

## Reaction sequence 1 (genes listed for only part of it)
(1) 1-Phosphatidyl-D-myo-inositol => 1-Phosphatidyl-1D-myo-inositol 4-phosphate. ATP + 1-Phosphatidyl-D-myo-inositol <=> ADP + 1-Phosphatidyl-1D-myo-inositol 4-phosphate (R03361, EC 2.7.1.67). Catalysed by phosphatidylinositol 4-kinase A: PCHAS_0731000; phosphatidylinositol 4-kinase B: PCHAS_0500500, PCHAS_1109100.
(2) 1-Phosphatidyl-1D-myo-inositol 4-phosphate => 1-Phosphatidyl-D-myo-inositol 4,5-bisphosphate. ATP + 1-Phosphatidyl-1D-myo-inositol 4-phosphate <=> ADP + 1-Phosphatidyl-D-myo-inositol 4,5-bisphosphate (R03469, EC 2.7.1.68). Catalysed by 1-phosphatidylinositol-4-phosphate 5-kinase: PCHAS_0201500.
(3) 1-Phosphatidyl-D-myo-inositol 4,5-bisphosphate => D-myo-Inositol 1,4,5-trisphosphate. Reaction R03435. No gene is listed for this step.
(4) D-myo-Inositol 1,4,5-trisphosphate => 1D-myo-Inositol 1,3,4,5-tetrakisphosphate. Reaction R03433. No gene is listed for this step.

## Further reactions
  Glycerone phosphate => D-Glyceraldehyde 3-phosphate. D-Glyceraldehyde 3-phosphate <=> Glycerone phosphate (R01015, EC 5.3.1.1). Catalysed by triosephosphate isomerase (TIM): PCHAS_0806800, PCHAS_1307000.
  myo-Inositol => 1-Phosphatidyl-D-myo-inositol. CDP-diacylglycerol + myo-Inositol <=> CMP + 1-Phosphatidyl-D-myo-inositol (R01802, EC 2.7.8.11). Catalysed by CDP-diacylglycerol--inositol 3-phosphatidyltransferase: PCHAS_1415900.
  1-Phosphatidyl-D-myo-inositol => 1-Phosphatidyl-1D-myo-inositol 3-phosphate. ATP + 1-Phosphatidyl-D-myo-inositol <=> ADP + 1-Phosphatidyl-1D-myo-inositol 3-phosphate (R03362, EC 2.7.1.137). Catalysed by phosphatidylinositol 3-kinase: PCHAS_1114500.
  D-Glucose 6-phosphate <=> 1D-myo-Inositol 3-phosphate (R07324, EC 5.5.1.4). Catalysed by myo-inositol-1-phosphate synthase: PCHAS_1111000.

## Compounds on the reference map, across all species
Acetyl-CoA; D-Glucose 6-phosphate; Glycerone phosphate; D-Glyceraldehyde 3-phosphate; myo-Inositol; D-Glucuronate; 3-Oxopropanoate; D-Tagaturonate; 1,2-Diacyl-sn-glycerol; 2,4,6/3,5-Pentahydroxycyclohexanone; Inositol 1-phosphate; 1-Phosphatidyl-D-myo-inositol; Phytic acid; 1D-myo-Inositol 1,4-bisphosphate; 1D-myo-Inositol 1,3,4-trisphosphate; D-myo-Inositol 1,4,5-trisphosphate; 1D-myo-Inositol 1,3,4,5-tetrakisphosphate; 1-Phosphatidyl-1D-myo-inositol 4-phosphate; 1D-myo-Inositol 1,3,4,5,6-pentakisphosphate; myo-Inositol 4-phosphate; D-Bornesitol; L-Bornesitol; 1D-myo-Inositol 3-phosphate; D-myo-Inositol 1,3-bisphosphate; D-myo-Inositol 3,4-bisphosphate; 3D-3,5/4-Trihydroxycyclohexane-1,2-dione; 1D-myo-Inositol 1,3,4,6-tetrakisphosphate; 1D-myo-Inositol 3,4,5,6-tetrakisphosphate; 1-Phosphatidyl-1D-myo-inositol 3-phosphate; D-myo-Inositol 1,2,4,5,6-pentakisphosphate; Inositol 1,2,3,5,6-pentakisphosphate; 1-Phosphatidyl-D-myo-inositol 4,5-bisphosphate; Phosphatidylinositol-3,4,5-trisphosphate; scyllo-Inositol; 2-Deoxy-5-keto-D-gluconic acid; 2-Deoxy-5-keto-D-gluconic acid 6-phosphate; 1-Phosphatidyl-1D-myo-inositol 3,4-bisphosphate; 1D-myo-Inositol 1,4,5,6-tetrakisphosphate; 1-Phosphatidyl-1D-myo-inositol 3,5-bisphosphate; 1-Phosphatidyl-1D-myo-inositol 5-phosphate; 5-Deoxy-D-glucuronate; CDP-1L-myo-inositol; Bis(1L-myo-inositol)-3,1'-phosphate 1-phosphate; 1D-chiro-Inositol; 1-Keto-D-chiro-inositol; 3-Dehydro-scyllo-inosose; 5-Dehydro-L-gluconate

Name of this pathway: Inositol phosphate metabolism - Plasmodium chabaudi
KEGG pathway pcb00562
Class: Metabolism > Carbohydrate metabolism

## Related pathways
  Glycolysis / Gluconeogenesis; Citrate cycle (TCA cycle); Pentose and glucuronate interconversions; Glycerophospholipid metabolism
